Organism: Carica papaya
Source: MapMan bin assignment (PLAZA 5.0)

Genes assigned to this bin (1):
- Cpa.g.sc18.42

MapMan bin: Vesicle trafficking > post-Golgi trafficking > vesicle tethering > GARP/EARP complexes > component VPS51/UNH
Identifier: 22.3.4.8.1
Parent bin: Vesicle trafficking > post-Golgi trafficking > vesicle tethering > GARP/EARP complexes
